Pathway: Naphthalene degradation - Polycladomyces abyssicola
KEGG pathway pabs00626
Organism: Polycladomyces abyssicola (Prokaryotes > Bacteria > Bacilli > Polycladomyces)
Projected from a reference pathway through KEGG orthologs, so not all of it need apply to this organism.
Class: Metabolism > Xenobiotics biodegradation and metabolism

[Reactions]
* 1-Hydroxymethylnaphthalene => 1-Naphthaldehyde. 1-Hydroxymethylnaphthalene + NAD+ <=> 1-Naphthaldehyde + NADH + H+ (R06917, EC 1.1.1.1). Catalysed by alcohol dehydrogenase, propanol-preferring: JIR001_25270, JIR001_26830.
* (2-Naphthyl)methanol => 2-Naphthaldehyde. (2-Naphthyl)methanol + NAD+ <=> 2-Naphthaldehyde + NADH + H+ (R06927, EC 1.1.1.1). Catalysed by alcohol dehydrogenase, propanol-preferring: JIR001_25270, JIR001_26830.
